Organism: Halobacillus mangrovi. Proteins placed by automatic annotation (unreviewed entries).

Sub-pathway: protein N(6)-(lipoyl)lysine from lipoate
Step 1 of 2: lipoate--protein ligase (EC 6.3.1.20). Genes: HM131_15005 (A0A1W5ZXT6)
  L-lysyl-[lipoyl-carrier protein] + (R)-lipoate + ATP = N(6)-[(R)-lipoyl]-L-lysyl-[lipoyl-carrier protein] + AMP + diphosphate + H(+) [RHEA:49288]

Pathway: protein lipoylation via exogenous pathway (protein modification) in Halobacillus mangrovi.
